L-proline degradation into L-glutamate in Ceraceosorus guamensis

Class: Amino-acid degradation. Proteins placed by automatic annotation (unreviewed entries).

Sub-pathway: L-glutamate from L-proline
Step 2 of 2: L-glutamate gamma-semialdehyde dehydrogenase (EC 1.2.1.88). Genes: IE81DRAFT_324498 (A0A316VV58)
  L-glutamate 5-semialdehyde + NAD(+) + H2O = L-glutamate + NADH + 2 H(+) [RHEA:30235]
